Divinyl ether biosynthesis II (13-LOX)

Organism: Physcomitrella patens
Source: Plant Reactome R-PPA-1119566; GO: ether biosynthetic process (GO:1901503)

Inferred computationally, by protein orthology, from the curated rice pathway; names of forms and residue numbers follow that pathway's proteins.

Parent pathway: Secondary metabolism

Steps:

Step 1: Lipoxygenase
LINA + O2 -> 13-HPOD
Location: cytosol
Where:
  LINA = linoleic acid
  13-HPOD = 13(S)-HPODE